A KEGG organism pathway
Organism: Oncorhynchus kisutch (coho salmon) (Eukaryotes > Animals > Fishes > other Teleostei)
Derived from the reference map by orthology, which does not show that the pathway is active here.

## Interactions and regulation (reference wiring, genes placed by orthology)
Key: -> activation, -| inhibition, => induced expression, =| repressed expression, --- binding, -+- dissociation, ..> indirect effect, -/- lost interaction, ... state change.
nfs1 -> 109879021 [TST] group (109879021 [TST], 109893199 [TST], 109893200 [TST], 116375819 [TST])
109879021 [TST] group -> mocs3
ctu1 -> ctu2/109895463 [CTU2]
nfs1 -> mocs3
urm1 -> mocs3
109868297 [MOCS2B] --- mocs3; mocs2

## Genes
109879021: thiosulfate/3-mercaptopyruvate sulfurtransferase [K01011; EC 2.8.1.1, 2.8.1.2]
109893199: thiosulfate/3-mercaptopyruvate sulfurtransferase [K01011; EC 2.8.1.1, 2.8.1.2]
109893200: thiosulfate/3-mercaptopyruvate sulfurtransferase [K01011; EC 2.8.1.1, 2.8.1.2]
116375819: thiosulfate/3-mercaptopyruvate sulfurtransferase [K01011; EC 2.8.1.1, 2.8.1.2]
109868297: molybdopterin synthase catalytic subunit [K03635; EC 2.8.1.12]
nfs1 (109890768): cysteine desulfurase, mitochondrial [K04487; EC 2.8.1.7]
mocs3 (109894594): adenylyltransferase and sulfurtransferase MOCS3 isoform X1 [K11996; EC 2.7.7.80, 2.8.1.11]
urm1 (109868569): ubiquitin-related modifier 1 [K12161]
ctu1 (109895796): cytoplasmic tRNA 2-thiolation protein 1 [K14168; EC 2.7.7.-]
ctu2 (109886528): cytoplasmic tRNA 2-thiolation protein 2 [K14169]
109895463: cytoplasmic tRNA 2-thiolation protein 2 [K14169]
mocs2 (109868299): molybdopterin synthase sulfur carrier subunit [K21232]

Name of this pathway: Sulfur relay system - Oncorhynchus kisutch (coho salmon)
KEGG pathway oki04122
Class: Genetic Information Processing > Folding, sorting and degradation
